A KEGG organism pathway
Organism: Pyxidicoccus parkwayensis (Prokaryotes > Bacteria > Myxococcota > Pyxidicoccus)
Genes are placed on KEGG's reference pathway by orthology. The organism may not use every step.
Only part of this genome's gene assignments is listed here.

Reaction sequence 1 (genes listed for only part of it)
1. UDP => dUDP. Reaction R02018.
2. dUDP <=> dUTP. ATP + dUDP <=> ADP + dUTP (R02331, EC 2.7.4.6). Catalysed by nucleoside-diphosphate kinase: ndk (JY651_16850).
3. dUTP => dUMP. dUTP + H2O <=> dUMP + Diphosphate (R02100, EC 3.6.1.23). Catalysed by dUTP diphosphatase: dut (JY651_28180).
4. dUMP => dTMP. Reaction R02101 or R06613.
5. dTMP => dTDP. ATP + dTMP <=> ADP + dTDP (R02094, EC 2.7.4.9). Catalysed by dTMP kinase: tmk (JY651_18635), tmk (JY651_24565).
6. dTDP <=> dTTP. ATP + dTDP <=> ADP + dTTP (R02093, EC 2.7.4.6). Catalysed by nucleoside-diphosphate kinase: ndk.

Further reactions
  L-Glutamine => Carbamoyl phosphate. 2 ATP + L-Glutamine + HCO3- + H2O <=> 2 ADP + Orthophosphate + L-Glutamate + Carbamoyl phosphate (R00575, EC 6.3.5.5). Catalysed by carbamoyl-phosphate synthase large subunit: JY651_07415; carbamoyl-phosphate synthase small subunit: carA (JY651_17010).
  Orotate + 5-Phospho-alpha-D-ribose 1-diphosphate <=> Orotidine 5'-phosphate. Orotidine 5'-phosphate + Diphosphate <=> Orotate + 5-Phospho-alpha-D-ribose 1-diphosphate (R01870, EC 2.4.2.10). Catalysed by orotate phosphoribosyltransferase: pyrE (JY651_09100).
  Orotidine 5'-phosphate => UMP. Orotidine 5'-phosphate <=> UMP + CO2 (R00965, EC 4.1.1.23). Catalysed by orotidine-5'-phosphate decarboxylase: pyrF (JY651_01165).
  3-Oxopropanoate => 3-Hydroxypropanoate. 3-Hydroxypropanoate + NADP+ <=> 3-Oxopropanoate + NADPH + H+ (R09289, EC 1.1.1.-). Catalysed by 3-hydroxypropanoate dehydrogenase: JY651_22430; 3-hydroxy acid dehydrogenase / malonic semialdehyde reductase: JY651_45530.
  UDP <=> UTP. ATP + UDP <=> ADP + UTP (R00156, EC 2.7.4.6). Catalysed by nucleoside-diphosphate kinase: ndk.
  CTP <=> CDP. ATP + CDP <=> ADP + CTP (R00570, EC 2.7.4.6). Catalysed by nucleoside-diphosphate kinase: ndk.
  Uracil => UMP. UMP + Diphosphate <=> Uracil + 5-Phospho-alpha-D-ribose 1-diphosphate (R00966, EC 2.4.2.9). Catalysed by uracil phosphoribosyltransferase: JY651_06330.
  Uridine => UMP. ATP + Uridine <=> ADP + UMP (R00964, EC 2.7.1.48). Catalysed by uridine kinase: udk (JY651_12045).
  Uridine => UMP. UTP + Uridine <=> UDP + UMP (R00967). Catalysed by uridine kinase: udk.
  Uridine => UMP. GTP + Uridine <=> GDP + UMP (R00968, EC 2.7.1.48). Catalysed by uridine kinase: udk.
  Uridine => UMP. ITP + Uridine <=> IDP + UMP (R00970). Catalysed by uridine kinase: udk.
  Uridine => UMP. dGTP + Uridine <=> dGDP + UMP (R01880). Catalysed by uridine kinase: udk.
  Uridine => UMP. dTTP + Uridine <=> dTDP + UMP (R02097). Catalysed by uridine kinase: udk.
  Uridine => UMP. dCTP + Uridine <=> dCDP + UMP (R02327). Catalysed by uridine kinase: udk.
  Uridine => UMP. dUTP + Uridine <=> dUDP + UMP (R02332). Catalysed by uridine kinase: udk.
  dUMP => dUDP. ATP + dUMP <=> ADP + dUDP (R02098, EC 2.7.4.9). Catalysed by dTMP kinase: tmk.
  Deoxyuridine => dUMP. ATP + Deoxyuridine <=> ADP + dUMP (R02099, EC 2.7.1.21). Catalysed by thymidine kinase: JY651_06325.
  Thymidine => dTMP. ATP + Thymidine <=> ADP + dTMP (R01567, EC 2.7.1.21). Catalysed by thymidine kinase: JY651_06325.
  dTTP => dTMP. dTTP + H2O <=> dTMP + Diphosphate (R11323, EC 3.6.1.9, 3.6.1.-). Catalysed by nucleoside triphosphate diphosphatase: mazG (JY651_08420); nucleoside triphosphate pyrophosphatase: maf (JY651_24240).
  UTP => UMP. UTP + H2O <=> UMP + Diphosphate (R00662, EC 3.6.1.9, 3.6.1.-). Catalysed by nucleoside triphosphate diphosphatase: mazG; nucleoside triphosphate pyrophosphatase: maf.
  CTP => CMP. CTP + H2O <=> CMP + Diphosphate (R00515, EC 3.6.1.9, 3.6.1.-). Catalysed by nucleoside triphosphate diphosphatase: mazG; nucleoside triphosphate pyrophosphatase: maf.
  Cytidine => CMP. ATP + Cytidine <=> ADP + CMP (R00513, EC 2.7.1.48). Catalysed by uridine kinase: udk.
  Cytidine => CMP. UTP + Cytidine <=> UDP + CMP (R00516). Catalysed by uridine kinase: udk.
  dCDP <=> dCTP. ATP + dCDP <=> ADP + dCTP (R02326, EC 2.7.4.6). Catalysed by nucleoside-diphosphate kinase: ndk.
  Deoxycytidine => dCMP. ATP + Deoxycytidine <=> ADP + dCMP (R01666, EC 2.7.1.74). Catalysed by deoxyadenosine/deoxycytidine kinase: JY651_24520.
  2'-Deoxy-5-hydroxymethylcytidine-5'-diphosphate => 2'-Deoxy-5-hydroxymethylcytidine-5'-triphosphate. 2'-Deoxy-5-hydroxymethylcytidine-5'-diphosphate + ATP <=> 2'-Deoxy-5-hydroxymethylcytidine-5'-triphosphate + ADP (R00139, EC 2.7.4.6). Catalysed by nucleoside-diphosphate kinase: ndk.
  Cytidine => CMP. GTP + Cytidine <=> GDP + CMP (R00517, EC 2.7.1.48). Catalysed by uridine kinase: udk.
  Cytidine => CMP. dATP + Cytidine <=> dADP + CMP (R01548). Catalysed by uridine kinase: udk.
  Cytidine => CMP. dGTP + Cytidine <=> dGDP + CMP (R02091). Catalysed by uridine kinase: udk.
  Cytidine => CMP. dCTP + Cytidine <=> dCDP + CMP (R02371). Catalysed by uridine kinase: udk.
  Cytidine => CMP. dUTP + Cytidine <=> dUDP + CMP (R02372). Catalysed by uridine kinase: udk.

Name of this pathway: Pyrimidine metabolism - Pyxidicoccus parkwayensis
KEGG pathway ppak00240
Class: Metabolism > Nucleotide metabolism

Modules complete in this genome
  Pyrimidine deoxyribonucleotide biosynthesis, UDP => dTTP (M00938)
